Organism: Rattus norvegicus (translated from human by orthology)

Regulation collected from pathway and interaction resources:
- Foxa1 regulates transcription of [this gene product] [PAZAR, ReMap, DoRothEA confidence B; PMID 21572391]
- Foxp3 regulates transcription of [this gene product] [HTRIdb; PMID 20554955]

Target: Zpld1
Identifier: D4AAZ2